Organism: Leptospira santarosai str. MOR084. Proteins placed by automatic annotation (unreviewed entries).

Sub-pathway: L-leucine from 3-methyl-2-oxobutanoate
Step 1 of 4: 2-isopropylmalate synthase (EC 2.3.3.13). Genes: leuA (LEP1GSC179_0431, A0A0E2BIA1)
  3-methyl-2-oxobutanoate + acetyl-CoA + H2O = (2S)-2-isopropylmalate + CoA + H(+) [RHEA:21524]
Step 2 of 4: 3-isopropylmalate dehydratase (EC 4.2.1.33). Genes: leuD (LEP1GSC179_0329, A0A0E2B9A1), leuC (LEP1GSC179_0328, A0A0E2BL37)
  (2R,3S)-3-isopropylmalate = (2S)-2-isopropylmalate [RHEA:32287]
Step 3 of 4: 3-isopropylmalate dehydrogenase (EC 1.1.1.85). Genes: leuB (LEP1GSC179_0381, A0A0E2BKX1)
  (2R,3S)-3-isopropylmalate + NAD(+) = 4-methyl-2-oxopentanoate + CO2 + NADH [RHEA:32271]
Step 4 of 4: branched-chain-amino-acid transaminase (EC 2.6.1.42). Genes: ilvE (LEP1GSC179_3532, A0A0E2BHZ2)
  L-isoleucine + 2-oxoglutarate = (S)-3-methyl-2-oxopentanoate + L-glutamate [RHEA:24801]
  L-valine + 2-oxoglutarate = 3-methyl-2-oxobutanoate + L-glutamate [RHEA:24813]
  L-leucine + 2-oxoglutarate = 4-methyl-2-oxopentanoate + L-glutamate [RHEA:18321]

Pathway: L-leucine biosynthesis (amino-acid biosynthesis) in Leptospira santarosai str. MOR084.
